A KEGG organism pathway
Organism: Paracoccus ferrooxidans (Prokaryotes > Bacteria > Alphaproteobacteria > Paracoccus)
Derived from the reference map by orthology, which does not show that the pathway is active here.

## Reaction sequence 1
Step 1: Phosphoenolpyruvate + D-Erythrose 4-phosphate => 2-Dehydro-3-deoxy-D-arabino-heptonate 7-phosphate. Phosphoenolpyruvate + D-Erythrose 4-phosphate + H2O <=> 2-Dehydro-3-deoxy-D-arabino-heptonate 7-phosphate + Orthophosphate (R01826, EC 2.5.1.54). Catalysed by 3-deoxy-7-phosphoheptulonate synthase: E3U26_15325, E3U26_20855.
Step 2: 2-Dehydro-3-deoxy-D-arabino-heptonate 7-phosphate => 3-Dehydroquinate. 2-Dehydro-3-deoxy-D-arabino-heptonate 7-phosphate <=> 3-Dehydroquinate + Orthophosphate (R03083, EC 4.2.3.4). Catalysed by 3-dehydroquinate synthase: E3U26_21290.
Step 3: 3-Dehydroquinate <=> 3-Dehydroshikimate. 3-Dehydroquinate <=> 3-Dehydroshikimate + H2O (R03084, EC 4.2.1.10). Catalysed by 3-dehydroquinate dehydratase II: aroQ (E3U26_08060).
Step 4: 3-Dehydroshikimate <=> Shikimate. Shikimate + NADP+ <=> 3-Dehydroshikimate + NADPH + H+ (R02413, EC 1.1.1.25). Catalysed by shikimate dehydrogenase: E3U26_08390.
Step 5: Shikimate => Shikimate 3-phosphate. ATP + Shikimate <=> ADP + Shikimate 3-phosphate (R02412, EC 2.7.1.71). Catalysed by shikimate kinase: E3U26_21295.
Step 6: Shikimate 3-phosphate <=> 5-O-(1-Carboxyvinyl)-3-phosphoshikimate. Phosphoenolpyruvate + Shikimate 3-phosphate <=> Orthophosphate + 5-O-(1-Carboxyvinyl)-3-phosphoshikimate (R03460, EC 2.5.1.19). Catalysed by 3-phosphoshikimate 1-carboxyvinyltransferase: aroA (E3U26_11050).
Step 7: 5-O-(1-Carboxyvinyl)-3-phosphoshikimate => Chorismate. 5-O-(1-Carboxyvinyl)-3-phosphoshikimate <=> Chorismate + Orthophosphate (R01714, EC 4.2.3.5). Catalysed by chorismate synthase: aroC (E3U26_19530).

## Reaction sequence 2
Step 1: Chorismate => Anthranilate. Chorismate + Ammonia <=> Anthranilate + Pyruvate + H2O (R00985, EC 4.1.3.27). Catalysed by anthranilate synthase component I: E3U26_11545; anthranilate synthase component II: E3U26_11525. Alternatively: Chorismate + L-Glutamine <=> Anthranilate + Pyruvate + L-Glutamate (R00986, EC 4.1.3.27). Catalysed by anthranilate synthase component I: E3U26_11545; anthranilate synthase component II: E3U26_11525.
Step 2: Anthranilate <=> N-(5-Phospho-D-ribosyl)anthranilate. N-(5-Phospho-D-ribosyl)anthranilate + Diphosphate <=> Anthranilate + 5-Phospho-alpha-D-ribose 1-diphosphate (R01073, EC 2.4.2.18). Catalysed by anthranilate phosphoribosyltransferase: trpD (E3U26_11520).
Step 3: N-(5-Phospho-D-ribosyl)anthranilate <=> 1-(2-Carboxyphenylamino)-1-deoxy-D-ribulose 5-phosphate (R03509, EC 5.3.1.24). Catalysed by phosphoribosylanthranilate isomerase: E3U26_23455.
Step 4: 1-(2-Carboxyphenylamino)-1-deoxy-D-ribulose 5-phosphate <=> Indoleglycerol phosphate. 1-(2-Carboxyphenylamino)-1-deoxy-D-ribulose 5-phosphate <=> Indoleglycerol phosphate + CO2 + H2O (R03508, EC 4.1.1.48). Catalysed by indole-3-glycerol phosphate synthase: trpC (E3U26_11510).
Step 5: Indoleglycerol phosphate <=> L-Tryptophan. L-Serine + Indoleglycerol phosphate <=> L-Tryptophan + D-Glyceraldehyde 3-phosphate + H2O (R02722, EC 4.2.1.20). Catalysed by tryptophan synthase alpha chain: E3U26_07010; tryptophan synthase beta chain: trpB (E3U26_23465).

## Reaction sequence 3
Step 1: Chorismate <=> Prephenate (R01715, EC 5.4.99.5). Catalysed by chorismate mutase: E3U26_19305.
Step 2: Prephenate => Phenylpyruvate. Prephenate <=> Phenylpyruvate + H2O + CO2 (R01373, EC 4.2.1.51). Catalysed by prephenate dehydratase: E3U26_20415.
Step 3: Phenylpyruvate <=> L-Phenylalanine. L-Phenylalanine + 2-Oxoglutarate <=> Phenylpyruvate + L-Glutamate (R00694, EC 2.6.1.1, 2.6.1.9). Catalysed by aspartate aminotransferase: E3U26_18025, E3U26_18750; aspartate aminotransferase: E3U26_10765; histidinol-phosphate aminotransferase: E3U26_02925, E3U26_10880.

## Further reactions
  Prephenate <=> 3-(4-Hydroxyphenyl)pyruvate. Prephenate + NAD+ <=> 3-(4-Hydroxyphenyl)pyruvate + CO2 + NADH + H+ (R01728, EC 1.3.1.12). Catalysed by cyclohexadieny/prephenate dehydrogenase: E3U26_02920.
  3-(4-Hydroxyphenyl)pyruvate <=> L-Tyrosine. L-Tyrosine + 2-Oxoglutarate <=> 3-(4-Hydroxyphenyl)pyruvate + L-Glutamate (R00734, EC 2.6.1.1, 2.6.1.9). Catalysed by aspartate aminotransferase: E3U26_18025, E3U26_18750; aspartate aminotransferase: E3U26_10765; histidinol-phosphate aminotransferase: E3U26_02925, E3U26_10880.
  L-Arogenate => L-Tyrosine. L-Arogenate + NAD+ <=> L-Tyrosine + CO2 + NADH + H+ (R00732, EC 1.3.1.43). Catalysed by cyclohexadieny/prephenate dehydrogenase: E3U26_02920.
  L-Arogenate => L-Phenylalanine. L-Arogenate <=> L-Phenylalanine + H2O + CO2 (R00691, EC 4.2.1.51). Catalysed by prephenate dehydratase: E3U26_20415.
  Indoleglycerol phosphate <=> Indole. Indoleglycerol phosphate <=> Indole + D-Glyceraldehyde 3-phosphate (R02340, EC 4.2.1.20). Catalysed by tryptophan synthase alpha chain: E3U26_07010; tryptophan synthase beta chain: trpB.
  Indole => L-Tryptophan. L-Serine + Indole <=> L-Tryptophan + H2O (R00674, EC 4.2.1.20). Catalysed by tryptophan synthase alpha chain: E3U26_07010; tryptophan synthase beta chain: trpB.

Name of this pathway: Phenylalanine, tyrosine and tryptophan biosynthesis - Paracoccus ferrooxidans
KEGG pathway pfeo00400
Class: Metabolism > Amino acid metabolism

## Modules complete in this genome
  Shikimate pathway, phosphoenolpyruvate + erythrose-4P => chorismate (M00022)
  Tryptophan biosynthesis, chorismate => tryptophan (M00023)
